LPS lipid A biosynthesis in Saccharopolyspora erythraea NRRL 2338

Class: Bacterial outer membrane biogenesis. Proteins placed by automatic annotation (unreviewed entries).

Member: UDP-N-acetylglucosamine diphosphorylase (EC 2.7.7.23); glucosamine-1-phosphate N-acetyltransferase (EC 2.3.1.157). Genes: glmU (SACE_0817, A4F7Y3)
  N-acetyl-alpha-D-glucosamine 1-phosphate + UTP + H(+) = UDP-N-acetyl-alpha-D-glucosamine + diphosphate [RHEA:13509]
  alpha-D-glucosamine 1-phosphate + acetyl-CoA = N-acetyl-alpha-D-glucosamine 1-phosphate + CoA + H(+) [RHEA:13725]
